MapMan bin: Carbohydrate metabolism > starch metabolism > biosynthesis > plastidial phosphoglucose isomerase
Species: Brassica napus
Database: MapMan bin assignment (PLAZA 5.0)
Identifier: 3.2.2.1
Parent bin: Carbohydrate metabolism > starch metabolism > biosynthesis

Genes assigned to this bin (4):
- A03p55440
- C01p19950
- C07p53730
- A01p15970
